A KEGG organism pathway
Organism: Poecilia formosa (Amazon molly) (Eukaryotes > Animals > Fishes > other Teleostei)
The steps and any description are KEGG's general ones. This genome's genes are matched to them by orthology.

## Interactions and regulation (reference wiring, genes placed by orthology)
- Key: -> activation, -| inhibition, => induced expression, =| repressed expression, --- binding, -+- dissociation, ..> indirect effect, -/- lost interaction, ... state change.
- Ultra-long-chain omega-hydroxy fatty acid --- 103129664 [DSG2]/103129665 [DSG2]/103143006 [DSG2]

## Genes
- 103131962: serine palmitoyltransferase 1-like [K00654; EC 2.3.1.50]
- 103131963: serine palmitoyltransferase 1-like [K00654; EC 2.3.1.50]
- 103132835: serine palmitoyltransferase 2-like isoform X1 [K00654; EC 2.3.1.50]
- 103134172: serine palmitoyltransferase 3 [K00654; EC 2.3.1.50]
- sptlc2b (103147684): serine palmitoyltransferase 2 [K00654; EC 2.3.1.50]
- ugcg (103131064): ceramide glucosyltransferase [K00720; EC 2.4.1.80]
- gba1 (103140775): glucosylceramidase [K01201; EC 3.2.1.45]
- furinb (103133656): furin [K01349; EC 3.4.21.75]
- furina (103136585): furin-1-like isoform X1 [K01349; EC 3.4.21.75]
- 103130122: calpain-1 catalytic subunit-like isoform X1 [K01367; EC 3.4.22.52]
- 103134144: calpain-1 catalytic subunit-like [K01367; EC 3.4.22.52]
- capn1 (103145921): calpain-1 catalytic subunit-like isoform X2 [K01367; EC 3.4.22.52]
- 103154184: calpain-8-like [K01367; EC 3.4.22.52]
- 103154186: calpain-A-like [K01367; EC 3.4.22.52]
- blmh (103148119): bleomycin hydrolase [K01372; EC 3.4.22.40]
- padi2 (103134629): protein-arginine deiminase type-2 isoform X1 [K01481; EC 3.5.3.15]
- hal (103154899): histidine ammonia-lyase [K01745; EC 4.3.1.3]
- ppp2r1bb (103136231): serine/threonine-protein phosphatase 2A 65 kDa regulatory subunit A beta isoform [K03456]
- ppp2r2d (103133552): serine/threonine-protein phosphatase 2A 55 kDa regulatory subunit B delta isoform [K04354]
- ppp2r2ca (103137798): serine/threonine-protein phosphatase 2A 55 kDa regulatory subunit B beta isoform-like [K04354]
- 103144499: serine/threonine-protein phosphatase 2A 55 kDa regulatory subunit B beta isoform isoform X1 [K04354]
- ppp2r2aa (103146365): serine/threonine-protein phosphatase 2A 55 kDa regulatory subunit B alpha isoform isoform X1 [K04354]
- 103147458: serine/threonine-protein phosphatase 2A 55 kDa regulatory subunit B beta isoform isoform X1 [K04354]
- 103154402: serine/threonine-protein phosphatase 2A 55 kDa regulatory subunit B alpha isoform-like isoform X1 [K04354]
- 103131405: serine/threonine-protein phosphatase 2A catalytic subunit beta isoform [K04382; EC 3.1.3.16]
- 103135603: serine/threonine-protein phosphatase 2A catalytic subunit beta isoform-like [K04382; EC 3.1.3.16]
- ppp2cab (103155758): serine/threonine-protein phosphatase 2A catalytic subunit alpha isoform [K04382; EC 3.1.3.16]
- kdsr (103143025): 3-ketodihydrosphingosine reductase [K04708; EC 1.1.1.102]
- 103137093: protein-glutamine gamma-glutamyltransferase K-like [K05619; EC 2.3.2.13]
- tgm1l1 (103138428): protein-glutamine gamma-glutamyltransferase K [K05619; EC 2.3.2.13]
- 103129329: protein-glutamine gamma-glutamyltransferase 2-like isoform X1 [K05622; EC 2.3.2.13]
- 103132699: protein-glutamine gamma-glutamyltransferase E-like isoform X1 [K05622; EC 2.3.2.13]
- 103143234: protein-glutamine gamma-glutamyltransferase E-like [K05622; EC 2.3.2.13]
- 103143235: protein-glutamine gamma-glutamyltransferase E-like [K05622; EC 2.3.2.13]
- 103143271: protein-glutamine gamma-glutamyltransferase E-like [K05622; EC 2.3.2.13]
- tgm5l (103150131): protein-glutamine gamma-glutamyltransferase 5-like [K05622; EC 2.3.2.13]
- tgm8 (103155747): protein-glutamine gamma-glutamyltransferase E [K05622; EC 2.3.2.13]
- abca12 (103140752): ATP-binding cassette, subfamily A (ABC1), member 12 [K05646]
- 103140761: ATP-binding cassette, subfamily A (ABC1), member 12 [K05646]
- tjp1a (103139421): tight junction protein 1 [K05701]
- tjp1b (103155700): tight junction protein 1 [K05701]
- 103130602: claudin [K06087]
- 103131049: claudin [K06087]
- cldn15la (103132480): claudin [K06087]
- 103133918: claudin [K06087]
- 103134256: claudin [K06087]
- 103134257: claudin [K06087]
- 103134258: claudin [K06087]
- cldn20 (103136043): claudin-20 [K06087]
- cldn15a (103137567): claudin-15 [K06087]
- 103138269: claudin [K06087]
- 103138270: claudin [K06087]
- 103138271: claudin [K06087]
- cldna (103138272): claudin [K06087]
- 103138273: claudin [K06087]
- cldnf (103138274): claudin [K06087]
- 103138275: claudin [K06087]
- 103138276: claudin [K06087]
- cldnj (103138277): claudin [K06087]
- 103138278: claudin [K06087]
- 103138544: claudin [K06087]
- cldn3c (103139341): claudin [K06087]
- 103139351: claudin [K06087]
- 103139361: claudin [K06087]
- 103139368: claudin [K06087]
- 103139377: claudin [K06087]
- cldnd (103139435): claudin [K06087]
- 103139444: claudin [K06087]
- 103139452: claudin [K06087]
- 103139459: claudin [K06087]
- cldn12 (103140830): claudin-12 [K06087]
- cldnk (103140907): claudin [K06087]
- cldn14 (103141481): claudin-14 [K06087]
- cldn26 (103142902): claudin [K06087]
- cldn35 (103143499): claudin [K06087]
- cldn23l (103144220): claudin [K06087]
- 103144221: claudin [K06087]
- 103144961: claudin [K06087]
- 103144962: claudin [K06087]
- 103144963: claudin [K06087]
- 103144964: claudin [K06087]
- 103144965: claudin [K06087]
- 103144966: claudin [K06087]
- 103144968: claudin [K06087]
- 103144969: claudin [K06087]
- 103144970: claudin [K06087]
- 103144971: claudin [K06087]
- 103144972: claudin [K06087]
- 103145010: claudin [K06087]
- 103145011: claudin [K06087]
- 103145012: claudin [K06087]
- 103145014: claudin [K06087]
- 103145015: claudin [K06087]
- 103145651: claudin [K06087]
- 103145742: claudin [K06087]
- cldn5a (103145842): claudin-5 [K06087]
- cldn2 (103146111): claudin-2 [K06087]
- cldn11a (103146528): claudin-11 [K06087]
- 103146786: claudin [K06087]
- cldn10d (103147197): claudin [K06087]
- cldn10e (103147198): claudin [K06087]
- cldn33b (103149355): claudin [K06087]
- cldn34a (103149356): claudin-34 [K06087]
- 103149439: claudin [K06087]
- 103149440: claudin [K06087]
- cldn8.1 (103149441): claudin [K06087]
- cldn1 (103149554): claudin [K06087]
- cldn19 (103150285): claudin-19 isoform X1 [K06087]
- cldn15lb (103150885): claudin [K06087]
- cldn5b (103156152): claudin [K06087]
- cldn7a (103156665): claudin [K06087]
- 103153047: occludin-like [K06088]
- 103153363: occludin-like [K06088]
- oclna (103155563): occludin-like isoform X1 [K06088]
- oclnb (103155673): occludin-like isoform X3 [K06088]
- col4a2 (103140289): collagen alpha-2(IV) chain isoform X2 [K06237]
- col4a1 (103140290): collagen alpha-1(IV) chain [K06237]
- 103148284: collagen alpha-4(IV) chain-like [K06237]
- 103148321: collagen alpha-5(IV) chain-like [K06237]
- col4a3 (103150881): collagen alpha-1(III) chain-like isoform X1 [K06237]
- col4a4 (103150883): collagen alpha-4(IV) chain-like [K06237]
- col4a6 (103154687): collagen alpha-6(IV) chain isoform X4 [K06237]
- 103154695: collagen alpha-5(IV) chain-like [K06237]
- lama3 (103143063): laminin, alpha 3/5 [K06240]
- lama5 (103148221): laminin, alpha 3/5 [K06240]
- lama5 (103148222): laminin, alpha 3/5 [K06240]
- lamc2 (103156140): laminin, gamma 2 [K06246]
- itga6a (103134294): integrin alpha-6 isoform X1 [K06485]
- 103147016: integrin alpha-6-like isoform X1 [K06485]
- itgb4 (103144164): integrin beta-4 isoform X6 [K06525]
- 103129664: desmoglein-2-like [K07597]
- 103129665: desmoglein-2-like [K07597]
- 103143006: desmoglein-2-like isoform X1 [K07597]
- 103133079: collagen type XVII alpha [K07603]
- col17a1b (103133539): collagen type XVII alpha [K07603]
- col17a1a (103143922): collagen type XVII alpha [K07603]
- 103133459: keratin, type I cytoskeletal 13-like [K07604]
- krt1-c5 (103141979): keratin, type I cytoskeletal 18-like [K07604]
- 103151919: keratin, type I cytoskeletal 18-like isoform X1 [K07604]
- 107834561: keratin, type I cytoskeletal 13-like [K07604]
- 103130751: suppressor of tumorigenicity 14 protein homolog [K08670; EC 3.4.21.109]
- st14a (103138218): suppressor of tumorigenicity 14 protein [K08670; EC 3.4.21.109]
- st14 (103143098): suppressor of tumorigenicity 14 protein-like isoform X1 [K08670; EC 3.4.21.109]
- ephx2 (103154111): bifunctional epoxide hydrolase 2 isoform X1 [K08726; EC 3.3.2.10, 3.1.3.76]
- slc27a4 (103147838): long-chain fatty acid transport protein 4 isoform X1 [K08745; EC 6.2.1.-]
- slc27a1a (103152010): long-chain fatty acid transport protein 1 [K08745; EC 6.2.1.-]
- 103154146: solute carrier family 27 (fatty acid transporter), member 1/4 [K08745; EC 6.2.1.-]
- jupa (103131252): junction plakoglobin [K10056]
- elovl1b (103142566): elongation of very long chain fatty acids protein 1-like isoform X3 [K10247; EC 2.3.1.199]
- elovl1a (103143058): elongation of very long chain fatty acids protein 1-like isoform X1 [K10247; EC 2.3.1.199]
- 103135593: elongation of very long chain fatty acids protein 4-like [K10249; EC 2.3.1.199]
- 103136405: elongation of very long chain fatty acids protein 4-like [K10249; EC 2.3.1.199]
- elovl8a (103138439): elongation of very long chain fatty acids protein 4-like isoform X2 [K10249; EC 2.3.1.199]
- elovl8b (103142551): elongation of very long chain fatty acids protein 4-like [K10249; EC 2.3.1.199]
- 103144142: elongation of very long chain fatty acids protein 4-like [K10249; EC 2.3.1.199]
- dspa (103143003): desmoplakin [K10381]
- dst (103134181): dystonin [K10382]
- ppl (103149238): periplakin [K10386]
- 103134601: plakophilin 1 [K10387]
- pkp1a (103149624): plakophilin 1 [K10387]
- 103144611: plectin [K10388]
- ppp2r3b (103134762): serine/threonine-protein phosphatase 2A regulatory subunit B'' subunit beta isoform X1 [K11583]
- ppp2r3a (103146536): serine/threonine-protein phosphatase 2A regulatory subunit B'' subunit alpha isoform X1 [K11583]
- ppp2r3c (103154584): serine/threonine-protein phosphatase 2A regulatory subunit B'' subunit gamma [K11583]
- ppp2r5d (103131339): serine/threonine-protein phosphatase 2A 56 kDa regulatory subunit delta isoform [K11584]
- ppp2r5a (103133863): serine/threonine-protein phosphatase 2A 56 kDa regulatory subunit alpha isoform isoform X1 [K11584]
- ppp2r5eb (103147755): serine/threonine-protein phosphatase 2A 56 kDa regulatory subunit epsilon isoform isoform X1 [K11584]
- ppp2r5ca (103153274): serine/threonine-protein phosphatase 2A 56 kDa regulatory subunit gamma isoform isoform X1 [K11584]
- ppp2r5b (103153614): serine/threonine-protein phosphatase 2A 56 kDa regulatory subunit beta isoform [K11584]
- ppp2r5cb (103155530): serine/threonine-protein phosphatase 2A 56 kDa regulatory subunit gamma isoform-like isoform X1 [K11584]
- 103129544: plakophilin 2 [K12642]
- abhd5a (103136953): 1-acylglycerol-3-phosphate O-acyltransferase ABHD5 isoform X2 [K13699; EC 2.3.1.51]
- 103143281: 1-acylglycerol-3-phosphate O-acyltransferase ABHD5-like [K13699; EC 2.3.1.51]
- col7a1 (103143268): collagen type VII alpha [K16628]
- gba2 (103145957): non-lysosomal glucosylceramidase [K17108; EC 3.2.1.45]
- s100a10b (103140794): protein S100-A1-like [K17274]
- 103134921: hydroperoxide isomerase ALOXE3-like isoform X5 [K18684; EC 4.2.1.152, 5.4.4.7]
- 103134944: arachidonate 15-lipoxygenase B-like isoform X1 [K18684; EC 4.2.1.152, 5.4.4.7]
- s100t (103140809): protein S100-A1 [K23758]
- s100s (103144493): protein S100-A1 [K23758]
- 103155237: protein S100-A1 [K23758]
- 103144480: protein S100-A4 [K23761]
- 103144492: fibrous sheath CABYR-binding protein-like [K23768]
- cers3b (103133806): ceramide synthase 2-like isoform X2 [K24622; EC 2.3.1.297, 2.3.1.298]
- cers3a (103149196): ceramide synthase 3 isoform X2 [K24622; EC 2.3.1.297, 2.3.1.298]
- kaznb (103136737): kazrin-like isoform X6 [K28344]
- pkp3b (103149202): plakophilin 3 [K28841]
- pkp3a (103156515): plakophilin 3 [K28841]

This pathway is Cornified envelope formation - Poecilia formosa (Amazon molly).
KEGG pathway pfor04382
Class: Organismal Systems > Development and regeneration
